Exopolysaccharide biosynthesis - Pectobacterium peruviense
KEGG pathway ppeu00543
Organism: Pectobacterium peruviense (Prokaryotes > Bacteria > Enterobacteria > Pectobacterium)
Derived from the reference map by orthology, which does not show that the pathway is active here.
Class: Metabolism > Glycan biosynthesis and metabolism

Extracellular polysaccharides or exopolysaccharides (EPS) are diverse macromolecules synthesized by microorganisms and secreted into the surrounding environment. Major parts of biofilms for bacterial communities are formed by exopolysaccharides, such as colonic acid, alginate, Psl polysaccharide, poly-N-acetyl-glucosamine and vibrio polysaccharide. Other examples of EPSs include amylovoran and stewartan in plant-pathogenic bacteria, as well as industrially used xanthan.

Genes:
  DUT67_17445: serine acetyltransferase [K03819; EC 2.3.1.-]
  wecA (DUT67_01355): (GenBank) UDP-N-acetylglucosamine--undecaprenyl-phosphate N-acetylglucosaminephosphotransferase [K02851; EC 2.7.8.33, 2.7.8.35]
  wecA (DUT67_15095): (GenBank) UDP-N-acetylglucosamine--undecaprenyl-phosphate N-acetylglucosaminephosphotransferase [K02851; EC 2.7.8.33, 2.7.8.35]
  wecG (DUT67_01405): (GenBank) lipopolysaccharide N-acetylmannosaminouronosyltransferase [K02852; EC 2.4.1.180]
  DUT67_01395: TDP-N-acetylfucosamine:lipid II N-acetylfucosaminyltransferase [K12582; EC 2.4.1.325]
  pgaC (DUT67_22205): (GenBank) poly-beta-1,6-N-acetyl-D-glucosamine synthase [K11936; EC 2.4.1.-]
  pgaD (DUT67_22210): (GenBank) poly-beta-1,6-N-acetyl-D-glucosamine biosynthesis protein PgaD [K11937]
  cysE (DUT67_21140): (GenBank) serine O-acetyltransferase [K00640; EC 2.3.1.30]
